Fatty acid beta-oxidation in Acinetobacter stercoris

Class: Lipid metabolism. Proteins placed by automatic annotation (unreviewed entries).

Member: enoyl-CoA hydratase (EC 4.2.1.17); 3-hydroxyacyl-CoA dehydrogenase (EC 1.1.1.35); 3-hydroxybutyryl-CoA epimerase (EC 5.1.2.3); Delta(3)-Delta(2)-enoyl-CoA isomerase (EC 5.3.3.8). Genes: fadB (KPC_3384, A0A2U3N3E7)
  a (3S)-3-hydroxyacyl-CoA = a (2E)-enoyl-CoA + H2O [RHEA:16105]
  a (3S)-3-hydroxyacyl-CoA + NAD(+) = a 3-oxoacyl-CoA + NADH + H(+) [RHEA:22432]
  a 4-saturated-(3S)-3-hydroxyacyl-CoA = a (3E)-enoyl-CoA + H2O [RHEA:20724]
  (3S)-3-hydroxybutanoyl-CoA = (3R)-3-hydroxybutanoyl-CoA [RHEA:21760]
  a (3E)-enoyl-CoA = a 4-saturated (2E)-enoyl-CoA [RHEA:45228]
  a (3Z)-enoyl-CoA = a 4-saturated (2E)-enoyl-CoA [RHEA:45900]
Member: acetyl-CoA C-acyltransferase (EC 2.3.1.16). Genes: fadA_2 (KPC_3385, A0A2U3N3E0)
  an acyl-CoA + acetyl-CoA = a 3-oxoacyl-CoA + CoA [RHEA:21564]
Member: 3-hydroxyacyl-CoA dehydrogenase (EC 1.1.1.35). Genes: fadJ (KPC_0799, A0A2U3MW19)
  a (3S)-3-hydroxyacyl-CoA + NAD(+) = a 3-oxoacyl-CoA + NADH + H(+) [RHEA:22432]
